# Arachidonic acid metabolism - Anastrepha obliqua (West Indian fruit fly)
KEGG pathway aoq00590
Organism: Anastrepha obliqua (West Indian fruit fly) (Eukaryotes > Animals > Insects > Diptera)
Genes are placed on KEGG's reference pathway by orthology. The organism may not use every step.
Only part of this genome's gene assignments is listed here.
Class: Metabolism > Lipid metabolism

[Reactions]
Phosphatidylcholine <=> Arachidonate. Phosphatidylcholine + H2O <=> 1-Acyl-sn-glycero-3-phosphocholine + Arachidonate (R01317, EC 3.1.1.4). Catalysed by secretory phospholipase A2: 129239243; calcium-independent phospholipase A2: 129241076, 129241211.
Prostaglandin H2 <=> Prostaglandin E2 (R02265, EC 5.3.99.3). Catalysed by microsomal prostaglandin-E synthase 2: Su(P) (129241325); cytosolic prostaglandin-E synthase: p23 (129253220).
Prostaglandin H2 <=> Prostaglandin D2 (R02266, EC 5.3.99.2). Catalysed by prostaglandin-H2 D-isomerase / glutathione transferase: GstS1 (129245965).
Leukotriene A4 => Leukotriene B4. Leukotriene A4 + H2O <=> Leukotriene B4 (R03057, EC 3.3.2.6). Catalysed by leukotriene-A4 hydrolase: 129247770.
Leukotriene C4 => Leukotriene D4. Leukotriene C4 + H2O <=> Leukotriene D4 + L-Glutamate (R09875, EC 3.4.19.14). Catalysed by gamma-glutamyltranspeptidase / glutathione hydrolase / leukotriene-C4 hydrolase: 129239053.
